Organism: Brevundimonas aurantiaca. Proteins placed by automatic annotation (unreviewed entries).

Sub-pathway: L-glutamate 5-semialdehyde from L-glutamate
Step 1 of 2: glutamate 5-kinase (EC 2.7.2.11). Genes: proB (GGQ93_000612, A0A7W9C4T8)
  L-glutamate + ATP = L-glutamyl 5-phosphate + ADP [RHEA:14877]
Step 2 of 2: glutamate-5-semialdehyde dehydrogenase (EC 1.2.1.41). Genes: proA (GGQ93_000613, A0A7W9C4L9)
  L-glutamate 5-semialdehyde + phosphate + NADP(+) = L-glutamyl 5-phosphate + NADPH + H(+) [RHEA:19541]

Sub-pathway: L-proline from L-glutamate 5-semialdehyde
Step 1 of 1: pyrroline-5-carboxylate reductase (EC 1.5.1.2). Genes: proC (GGQ93_000478, A0A7W9C4C5)
  L-proline + NAD(+) = (S)-1-pyrroline-5-carboxylate + NADH + 2 H(+) [RHEA:14105]
  L-proline + NADP(+) = (S)-1-pyrroline-5-carboxylate + NADPH + 2 H(+) [RHEA:14109]

Pathway: L-proline biosynthesis (amino-acid biosynthesis) in Brevundimonas aurantiaca.
